Sec pathway in Barrientosiimonas endolithica NBRC 110608

Genome GCF_030296655.1 (Actinomycetota); 7 of 9 orthologous groups present.

- SecA, Preprotein translocase subunit SecA (COG0653): QUE40_RS12085 (WP_289231112.1, 928 aa)
- SecE, Preprotein translocase subunit SecE (COG0690): QUE40_RS02850 (WP_142004327.1, 87 aa)
- SecG, Protein translocase subunit SecG (COG1314): QUE40_RS08710 (WP_142005313.1, 82 aa)
- SecY, Preprotein translocase subunit SecY (COG0201): QUE40_RS03140 (WP_142004377.1, 440 aa)
- Srp, Signal recognition particle GTPase Srp/Ffh (COG0541): QUE40_RS11265 (WP_289231015.1, 540 aa)
- FtsY, Signal recognition particle GTPase FtsY (COG0552): QUE40_RS11290 (WP_289231017.1, 500 aa)
- YidC, Membrane protein insertase Oxa1/YidC/SpoIIIJ (COG0706): QUE40_RS15085 (WP_289231465.1, 204 aa), QUE40_RS17280 (WP_142007146.1, 332 aa)
Not found in this genome: SecB (COG1952), Oxa1 (COG1422)
